Pathway: Acarbose and validamycin biosynthesis - Streptococcus constellatus subsp. pharyngis C232
KEGG pathway scon00525
Organism: Streptococcus constellatus subsp. pharyngis C232 (Prokaryotes > Bacteria > Bacilli > Streptococcus)
Derived from the reference map by orthology, which does not show that the pathway is active here.
Class: Metabolism > Biosynthesis of other secondary metabolites

Reactions
D-Glucose 1-phosphate => dTDP-glucose. dTTP + D-Glucose 1-phosphate <=> Diphosphate + dTDP-glucose (R02328, EC 2.7.7.24). Catalysed by glucose-1-phosphate thymidylyltransferase: rmlA (SCRE_1129).
dTDP-glucose => dTDP-4-oxo-6-deoxy-D-glucose. dTDP-glucose <=> dTDP-4-oxo-6-deoxy-D-glucose + H2O (R06513, EC 4.2.1.46). Catalysed by dTDP-glucose 4,6-dehydratase: cpsN (SCRE_1127).
